A KEGG organism pathway
Organism: Pseudoxanthomonas suwonensis 11-1 (Prokaryotes > Bacteria > other Gammaproteobacteria > Pseudoxanthomonas)
The steps and any description are KEGG's general ones. This genome's genes are matched to them by orthology.

## Reaction sequence 1
1) 5-Phospho-alpha-D-ribose 1-diphosphate + L-Glutamine => 5-Phosphoribosylamine. 5-Phosphoribosylamine + Diphosphate + L-Glutamate <=> L-Glutamine + 5-Phospho-alpha-D-ribose 1-diphosphate + H2O (R01072, EC 2.4.2.14). Catalysed by amidophosphoribosyltransferase: Psesu_2258.
2) 5-Phosphoribosylamine => 5'-Phosphoribosylglycinamide. ATP + 5-Phosphoribosylamine + Glycine <=> ADP + Orthophosphate + 5'-Phosphoribosylglycinamide (R04144, EC 6.3.4.13). Catalysed by phosphoribosylamine---glycine ligase: Psesu_0400.
3) 5'-Phosphoribosylglycinamide => 5'-Phosphoribosyl-N-formylglycinamide. 10-Formyltetrahydrofolate + 5'-Phosphoribosylglycinamide <=> Tetrahydrofolate + 5'-Phosphoribosyl-N-formylglycinamide (R04325, EC 2.1.2.2). Catalysed by phosphoribosylglycinamide formyltransferase 1: Psesu_1076. Alternatively: Formate + ATP + 5'-Phosphoribosylglycinamide <=> ADP + Orthophosphate + 5'-Phosphoribosyl-N-formylglycinamide (R06974, EC 6.3.1.21). Catalysed by phosphoribosylglycinamide formyltransferase 2: Psesu_2134.
4) 5'-Phosphoribosyl-N-formylglycinamide => 2-(Formamido)-N1-(5'-phosphoribosyl)acetamidine. ATP + 5'-Phosphoribosyl-N-formylglycinamide + L-Glutamine + H2O <=> ADP + Orthophosphate + 2-(Formamido)-N1-(5'-phosphoribosyl)acetamidine + L-Glutamate (R04463, EC 6.3.5.3). Catalysed by phosphoribosylformylglycinamidine synthase: Psesu_2421.
5) 2-(Formamido)-N1-(5'-phosphoribosyl)acetamidine => Aminoimidazole ribotide. ATP + 2-(Formamido)-N1-(5'-phosphoribosyl)acetamidine <=> ADP + Orthophosphate + Aminoimidazole ribotide (R04208, EC 6.3.3.1). Catalysed by phosphoribosylformylglycinamidine cyclo-ligase: Psesu_1078.
6) Aminoimidazole ribotide => 5-Carboxyamino-1-(5-phospho-D-ribosyl)imidazole. ATP + Aminoimidazole ribotide + HCO3- <=> ADP + Orthophosphate + 5-Carboxyamino-1-(5-phospho-D-ribosyl)imidazole (R07404, EC 6.3.4.18). Catalysed by 5-(carboxyamino)imidazole ribonucleotide synthase: Psesu_0840.
7) 5-Carboxyamino-1-(5-phospho-D-ribosyl)imidazole <=> 1-(5-Phospho-D-ribosyl)-5-amino-4-imidazolecarboxylate (R07405, EC 5.4.99.18). Catalysed by 5-(carboxyamino)imidazole ribonucleotide mutase: Psesu_0839.
8) 1-(5-Phospho-D-ribosyl)-5-amino-4-imidazolecarboxylate <=> 1-(5'-Phosphoribosyl)-5-amino-4-(N-succinocarboxamide)-imidazole. ATP + 1-(5-Phospho-D-ribosyl)-5-amino-4-imidazolecarboxylate + L-Aspartate <=> ADP + Orthophosphate + 1-(5'-Phosphoribosyl)-5-amino-4-(N-succinocarboxamide)-imidazole (R04591, EC 6.3.2.6). Catalysed by phosphoribosylaminoimidazole-succinocarboxamide synthase: Psesu_2505.
9) 1-(5'-Phosphoribosyl)-5-amino-4-(N-succinocarboxamide)-imidazole <=> 1-(5'-Phosphoribosyl)-5-amino-4-imidazolecarboxamide. 1-(5'-Phosphoribosyl)-5-amino-4-(N-succinocarboxamide)-imidazole <=> Fumarate + 1-(5'-Phosphoribosyl)-5-amino-4-imidazolecarboxamide (R04559, EC 4.3.2.2). Catalysed by adenylosuccinate lyase: Psesu_1780.
10) 1-(5'-Phosphoribosyl)-5-amino-4-imidazolecarboxamide => 1-(5'-Phosphoribosyl)-5-formamido-4-imidazolecarboxamide. 10-Formyltetrahydrofolate + 1-(5'-Phosphoribosyl)-5-amino-4-imidazolecarboxamide <=> Tetrahydrofolate + 1-(5'-Phosphoribosyl)-5-formamido-4-imidazolecarboxamide (R04560, EC 2.1.2.3). Catalysed by phosphoribosylaminoimidazolecarboxamide formyltransferase / IMP cyclohydrolase: Psesu_0402.
11) 1-(5'-Phosphoribosyl)-5-formamido-4-imidazolecarboxamide <=> IMP. IMP + H2O <=> 1-(5'-Phosphoribosyl)-5-formamido-4-imidazolecarboxamide (R01127, EC 3.5.4.10). Catalysed by phosphoribosylaminoimidazolecarboxamide formyltransferase / IMP cyclohydrolase: Psesu_0402.

## Reaction sequence 2
1) IMP => Xanthosine 5'-phosphate. IMP + NAD+ + H2O <=> Xanthosine 5'-phosphate + NADH + H+ (R01130, EC 1.1.1.205). Catalysed by IMP dehydrogenase: Psesu_1413.
2) Xanthosine 5'-phosphate => GMP. ATP + Xanthosine 5'-phosphate + Ammonia <=> AMP + Diphosphate + GMP (R01230, EC 6.3.5.2). Catalysed by GMP synthase (glutamine-hydrolysing): Psesu_1414, Psesu_2961. Alternatively: ATP + Xanthosine 5'-phosphate + L-Glutamine + H2O <=> AMP + Diphosphate + GMP + L-Glutamate (R01231, EC 6.3.5.2). Catalysed by GMP synthase (glutamine-hydrolysing): Psesu_1414, Psesu_2961.
3) GMP <=> GDP. ATP + GMP <=> ADP + GDP (R00332, EC 2.7.4.8). Catalysed by guanylate kinase: Psesu_0536.
4) GDP <=> GTP. ATP + GDP <=> ADP + GTP (R00330, EC 2.7.4.6). Catalysed by nucleoside-diphosphate kinase: Psesu_1394.

## Reaction sequence 3
1) IMP => N6-(1,2-Dicarboxyethyl)-AMP. GTP + IMP + L-Aspartate <=> GDP + Orthophosphate + N6-(1,2-Dicarboxyethyl)-AMP (R01135, EC 6.3.4.4). Catalysed by adenylosuccinate synthase: Psesu_2204.
2) N6-(1,2-Dicarboxyethyl)-AMP => AMP. N6-(1,2-Dicarboxyethyl)-AMP <=> Fumarate + AMP (R01083, EC 4.3.2.2). Catalysed by adenylosuccinate lyase: Psesu_1780.
3) AMP <=> ADP. ATP + AMP <=> 2 ADP (R00127, EC 2.7.4.3). Catalysed by adenylate kinase: Psesu_2635.
4) ADP <=> ATP. ATP + NDP <=> ADP + Nucleoside triphosphate (R00331, EC 2.7.4.6). Catalysed by nucleoside-diphosphate kinase: Psesu_1394.

## Reaction sequence 4
1) ADP => dADP. dADP + Thioredoxin disulfide + H2O <=> Thioredoxin + ADP (R02017, EC 1.17.4.1). Catalysed by ribonucleoside-diphosphate reductase alpha chain: Psesu_0053, Psesu_2614; ribonucleoside-diphosphate reductase beta chain: Psesu_0054.
2) dADP <=> dATP. ATP + dADP <=> ADP + dATP (R01137, EC 2.7.4.6). Catalysed by nucleoside-diphosphate kinase: Psesu_1394.
3) New starting compound: GDP => dGDP. dGDP + Thioredoxin disulfide + H2O <=> GDP + Thioredoxin (R02019, EC 1.17.4.1). Catalysed by ribonucleoside-diphosphate reductase alpha chain: Psesu_0053, Psesu_2614; ribonucleoside-diphosphate reductase beta chain: Psesu_0054.
4) dGDP <=> dGTP. ATP + dGDP <=> ADP + dGTP (R01857, EC 2.7.4.6). Catalysed by nucleoside-diphosphate kinase: Psesu_1394.
5) New starting compound: CDP => dCDP. dCDP + Thioredoxin disulfide + H2O <=> Thioredoxin + CDP (R02024, EC 1.17.4.1). Catalysed by ribonucleoside-diphosphate reductase alpha chain: Psesu_0053, Psesu_2614; ribonucleoside-diphosphate reductase beta chain: Psesu_0054.
6) dCDP => dCTP. ATP + dCDP <=> ADP + dCTP (R02326, EC 2.7.4.6). Catalysed by nucleoside-diphosphate kinase: Psesu_1394.
7) New starting compound: UDP => dUDP. dUDP + Thioredoxin disulfide + H2O <=> Thioredoxin + UDP (R02018, EC 1.17.4.1). Catalysed by ribonucleoside-diphosphate reductase alpha chain: Psesu_0053, Psesu_2614; ribonucleoside-diphosphate reductase beta chain: Psesu_0054.
8) dUDP => dUTP. ATP + dUDP <=> ADP + dUTP (R02331, EC 2.7.4.6). Catalysed by nucleoside-diphosphate kinase: Psesu_1394.

## Reaction sequence 5 (genes listed for only part of it)
1) AMP => IMP. Reaction R00181. No gene is listed for this step.
2) IMP => Inosine. IMP + H2O <=> Inosine + Orthophosphate (R01126, EC 3.1.3.5). Catalysed by 5'-nucleotidase: Psesu_1459; 5'/3'-nucleotidase: Psesu_0792.
3) From the substrate of step 1: AMP => Adenosine. AMP + H2O <=> Adenosine + Orthophosphate (R00183, EC 3.1.3.5). Catalysed by 5'-nucleotidase: Psesu_1459; 5'/3'-nucleotidase: Psesu_0792.
4) Adenosine => Inosine. Adenosine + H2O <=> Inosine + Ammonia (R01560, EC 3.5.4.4). Catalysed by purine-nucleoside/S-methyl-5'-thioadenosine phosphorylase / adenosine deaminase: Psesu_0560.
5) Inosine <=> Hypoxanthine. Inosine + Orthophosphate <=> Hypoxanthine + alpha-D-Ribose 1-phosphate (R01863, EC 2.4.2.1). Catalysed by purine-nucleoside/S-methyl-5'-thioadenosine phosphorylase / adenosine deaminase: Psesu_0560.
6) Hypoxanthine => Xanthine. Reaction R01768 or R01769. No gene is listed for this step.
7) Xanthine => Urate. Reaction R02103 or R02107. No gene is listed for this step.

## Reaction sequence 6 (genes listed for only part of it)
1) GMP => Guanosine. GMP + H2O <=> Guanosine + Orthophosphate (R01227, EC 3.1.3.5). Catalysed by 5'-nucleotidase: Psesu_1459; 5'/3'-nucleotidase: Psesu_0792.
2) Guanosine <=> Guanine. Guanosine + Orthophosphate <=> Guanine + alpha-D-Ribose 1-phosphate (R02147, EC 2.4.2.1). Catalysed by purine-nucleoside/S-methyl-5'-thioadenosine phosphorylase / adenosine deaminase: Psesu_0560.
3) Guanine => Xanthine. Reaction R01676. No gene is listed for this step.
4) Xanthine => Urate. Reaction R02103 or R02107. No gene is listed for this step.

## Further reactions
D-Ribose 5-phosphate => 5-Phospho-alpha-D-ribose 1-diphosphate. ATP + D-Ribose 5-phosphate <=> AMP + 5-Phospho-alpha-D-ribose 1-diphosphate (R01049, EC 2.7.6.1). Catalysed by ribose-phosphate pyrophosphokinase: Psesu_2353.
1-(5'-Phosphoribosyl)-5-amino-4-imidazolecarboxamide <=> 5-Amino-4-imidazolecarboxyamide. 1-(5'-Phosphoribosyl)-5-amino-4-imidazolecarboxamide + Diphosphate <=> 5-Amino-4-imidazolecarboxyamide + 5-Phospho-alpha-D-ribose 1-diphosphate (R04378, EC 2.4.2.7). Catalysed by adenine phosphoribosyltransferase: Psesu_1446.
AMP => Adenine. AMP + H2O <=> Adenine + D-Ribose 5-phosphate (R00182, EC 3.2.2.4). Catalysed by pyrimidine/purine-5'-nucleotide nucleosidase: Psesu_0846.
Hypoxanthine => IMP. IMP + Diphosphate <=> Hypoxanthine + 5-Phospho-alpha-D-ribose 1-diphosphate (R01132, EC 2.4.2.8). Catalysed by hypoxanthine phosphoribosyltransferase: Psesu_1334.
dAMP <=> dADP. ATP + dAMP <=> ADP + dADP (R01547, EC 2.7.4.3). Catalysed by adenylate kinase: Psesu_2635.
dAMP <=> Deoxyadenosine. dAMP + H2O <=> Deoxyadenosine + Orthophosphate (R02088, EC 3.1.3.5). Catalysed by 5'-nucleotidase: Psesu_1459; 5'/3'-nucleotidase: Psesu_0792.
AMP <=> Adenine. AMP + Diphosphate <=> Adenine + 5-Phospho-alpha-D-ribose 1-diphosphate (R00190, EC 2.4.2.7). Catalysed by adenine phosphoribosyltransferase: Psesu_1446.
Adenosine <=> AMP. ATP + Adenosine <=> ADP + AMP (R00185, EC 2.7.1.20). Catalysed by adenosine kinase: Psesu_0272.
Adenosine <=> Adenine. Adenosine + Orthophosphate <=> Adenine + alpha-D-Ribose 1-phosphate (R01561, EC 2.4.2.1). Catalysed by purine-nucleoside/S-methyl-5'-thioadenosine phosphorylase / adenosine deaminase: Psesu_0560.
Xanthine => Xanthosine 5'-phosphate. Xanthosine 5'-phosphate + Diphosphate <=> Xanthine + 5-Phospho-alpha-D-ribose 1-diphosphate (R02142, EC 2.4.2.8). Catalysed by hypoxanthine phosphoribosyltransferase: Psesu_1334.
Xanthosine 5'-phosphate => Xanthosine. Xanthosine 5'-phosphate + H2O <=> Xanthosine + Orthophosphate (R02719, EC 3.1.3.5). Catalysed by 5'-nucleotidase: Psesu_1459; 5'/3'-nucleotidase: Psesu_0792.
P1,P4-Bis(5'-adenosyl)tetraphosphate => ADP. P1,P4-Bis(5'-adenosyl)tetraphosphate + H2O <=> 2 ADP (R00125, EC 3.6.1.41). Catalysed by bis(5'-nucleosyl)-tetraphosphatase (symmetrical): Psesu_0550.
ATP => AMP. ATP + H2O <=> AMP + Diphosphate (R00087, EC 3.6.1.9). Catalysed by nucleoside triphosphate diphosphatase: Psesu_0729.
Guanine => GMP. GMP + Diphosphate <=> Guanine + 5-Phospho-alpha-D-ribose 1-diphosphate (R01229, EC 2.4.2.8). Catalysed by hypoxanthine phosphoribosyltransferase: Psesu_1334.
dGTP => dGMP. dGTP + H2O <=> dGMP + Diphosphate (R01855, EC 3.6.1.-). Catalysed by XTP/dITP diphosphohydrolase: Psesu_0533.
dGMP <=> Deoxyguanosine. dGMP + H2O <=> Deoxyguanosine + Orthophosphate (R01968, EC 3.1.3.5). Catalysed by 5'-nucleotidase: Psesu_1459; 5'/3'-nucleotidase: Psesu_0792.
dGMP <=> dGDP. ATP + dGMP <=> ADP + dGDP (R02090, EC 2.7.4.8). Catalysed by guanylate kinase: Psesu_0536.
N6-Succino-2-amino-2'-deoxyadenylate => dZMP. N6-Succino-2-amino-2'-deoxyadenylate <=> dZMP + Fumarate (R12851, EC 4.3.2.2). Catalysed by adenylosuccinate lyase: Psesu_1780.
dZMP => dZDP. dZMP + ATP <=> dZDP + ADP (R12852, EC 2.7.4.8). Catalysed by guanylate kinase: Psesu_0536.
dZDP => dZTP. dZDP + ATP <=> dZTP + ADP (R12853, EC 2.7.4.6). Catalysed by nucleoside-diphosphate kinase: Psesu_1394.
GTP => GMP. GTP + H2O <=> GMP + Diphosphate (R00426, EC 3.6.1.9). Catalysed by nucleoside triphosphate diphosphatase: Psesu_0729.
GTP => Guanosine 3'-diphosphate 5'-triphosphate. ATP + GTP <=> AMP + Guanosine 3'-diphosphate 5'-triphosphate (R00429, EC 2.7.6.5). Catalysed by GTP pyrophosphokinase: Psesu_0690; GTP diphosphokinase / guanosine-3',5'-bis(diphosphate) 3'-diphosphatase: Psesu_0691.
Guanosine 3'-diphosphate 5'-triphosphate <=> Guanosine 3',5'-bis(diphosphate). Guanosine 3'-diphosphate 5'-triphosphate + H2O <=> Guanosine 3',5'-bis(diphosphate) + Orthophosphate (R03409, EC 3.6.1.11, 3.6.1.40). Catalysed by exopolyphosphatase / guanosine-5'-triphosphate,3'-diphosphate pyrophosphatase: Psesu_2054.
Guanosine 3',5'-bis(diphosphate) <=> GDP. Guanosine 3',5'-bis(diphosphate) + H2O <=> GDP + Diphosphate (R00336, EC 3.1.7.2). Catalysed by GTP diphosphokinase / guanosine-3',5'-bis(diphosphate) 3'-diphosphatase: Psesu_0691.
IDP <=> ITP. ATP + IDP <=> ADP + ITP (R00722, EC 2.7.4.6). Catalysed by nucleoside-diphosphate kinase: Psesu_1394.
ITP => IMP. ITP + H2O <=> IMP + Diphosphate (R00720, EC 3.6.1.66). Catalysed by XTP/dITP diphosphohydrolase: Psesu_0533; nucleoside triphosphate diphosphatase: Psesu_0729.
ADP-ribose => D-Ribose 5-phosphate. ADP-ribose + H2O <=> AMP + D-Ribose 5-phosphate (R01054, EC 3.6.1.13, 3.6.1.-). Catalysed by ADP-ribose diphosphatase: Psesu_2380; ADP compounds hydrolase: Psesu_2390.
alpha-D-Ribose 1-phosphate <=> D-Ribose 5-phosphate (R01057, EC 5.4.2.2). Catalysed by phosphomannomutase / phosphoglucomutase: Psesu_0157, Psesu_2445.
XTP => Xanthosine 5'-phosphate. XTP + H2O <=> Xanthosine 5'-phosphate + Diphosphate (R02720, EC 3.6.1.66). Catalysed by XTP/dITP diphosphohydrolase: Psesu_0533.
dIDP <=> dITP. ATP + dIDP <=> ADP + dITP (R03530, EC 2.7.4.6). Catalysed by nucleoside-diphosphate kinase: Psesu_1394.
dITP => 2'-Deoxyinosine 5'-phosphate. dITP + H2O <=> 2'-Deoxyinosine 5'-phosphate + Diphosphate (R03531, EC 3.6.1.66). Catalysed by XTP/dITP diphosphohydrolase: Psesu_0533.
3'-AMP => Adenosine. 3'-AMP + H2O <=> Adenosine + Orthophosphate (R01562, EC 3.1.3.6). Catalysed by 5'/3'-nucleotidase: Psesu_0792.
Guanosine 3'-phosphate => Guanosine. Guanosine 3'-phosphate + H2O <=> Guanosine + Orthophosphate (R02148, EC 3.1.3.6). Catalysed by 5'/3'-nucleotidase: Psesu_0792.
Sulfate => Adenylyl sulfate. ATP + Sulfate <=> Diphosphate + Adenylyl sulfate (R00529, EC 2.7.7.4). Catalysed by bifunctional enzyme CysN/CysC: Psesu_0469; sulfate adenylyltransferase subunit 2: Psesu_0468.
Adenylyl sulfate => 3'-Phosphoadenylyl sulfate. ATP + Adenylyl sulfate <=> ADP + 3'-Phosphoadenylyl sulfate (R00509, EC 2.7.1.25). Catalysed by bifunctional enzyme CysN/CysC: Psesu_0469.

## Compounds on the reference map, across all species
ATP; ADP; CO2; Ammonia; AMP; GDP; Glycine; DNA; GTP; RNA; Glyoxylate; 3'-Phosphoadenylyl sulfate; Adenosine 3',5'-bisphosphate; Sulfate; L-Glutamine; ITP; Urea; IDP; D-Ribose 5-phosphate; 5-Phospho-alpha-D-ribose 1-diphosphate; IMP; dATP; GMP; Adenine; Carbamoyl phosphate; dADP; Oxalate; Adenosine; Adenylyl sulfate; Guanine; Hypoxanthine; dGTP; HCO3-; Inosine; ADP-ribose; Deoxyguanosine; dAMP; dGDP; dGMP; Urate; Xanthine; Guanosine; Allantoate; Deoxyadenosine; 3',5'-Cyclic AMP; (S)-Ureidoglycolate; alpha-D-Ribose 1-phosphate; Xanthosine 5'-phosphate; XTP; Oxalureate; 3',5'-Cyclic GMP; Guanosine 3',5'-bis(diphosphate); P1,P4-Bis(5'-adenosyl)tetraphosphate; P1,P4-Bis(5'-guanosyl) tetraphosphate; dIDP; dITP; 3'-AMP; Oxamate; Xanthosine; (S)-Ureidoglycine; (R)(-)-Allantoin; (S)-Allantoin; 2',3'-Cyclic AMP; N-Formiminoglycine; 5-Phosphoribosylamine; Aminoimidazole ribotide; Adenosine tetraphosphate; Inosine 5'-tetraphosphate; N6-(1,2-Dicarboxyethyl)-AMP; 5'-Phosphoribosylglycinamide; 5-Amino-4-imidazolecarboxyamide; 5'-Phosphoribosyl-N-formylglycinamide; P1,P4-Bis(5'-xanthosyl) tetraphosphate; Guanosine 3'-diphosphate 5'-triphosphate; 2-(Formamido)-N1-(5'-phosphoribosyl)acetamidine; 1-(5'-Phosphoribosyl)-5-amino-4-imidazolecarboxamide; 1-(5'-Phosphoribosyl)-5-formamido-4-imidazolecarboxamide; 1-(5-Phospho-D-ribosyl)-5-amino-4-imidazolecarboxylate; 1-(5'-Phosphoribosyl)-5-amino-4-(N-succinocarboxamide)-imidazole; 5-Aminoimidazole; Deoxyinosine; Urate-3-ribonucleoside; 5-Ureido-4-imidazole carboxylate; 5-Amino-4-imidazole carboxylate; Acetyl adenylate; Guanosine 3'-phosphate; 2',3'-Cyclic GMP; Imidazolone; 2'-Deoxyinosine 5'-phosphate; P1,P3-Bis(5'-adenosyl) triphosphate; 5'-Benzoylphosphoadenosine; 5'-Butyrylphosphoinosine; 5-Hydroxyisourate; 5-Hydroxy-2-oxo-4-ureido-2,5-dihydro-1H-imidazole-5-carboxylate; 5-Carboxyamino-1-(5-phospho-D-ribosyl)imidazole; N6-Succino-2-amino-2'-deoxyadenylate; dZMP; dZDP; dZTP; 8-Hydroxyadenine; 2,8-Dihydroxyadenine

The pathway described above: Purine metabolism - Pseudoxanthomonas suwonensis 11-1
KEGG pathway psu00230
Class: Metabolism > Nucleotide metabolism

## Modules complete in this genome
De novo purine biosynthesis, PRPP + glutamine => IMP (M00048)
Adenine ribonucleotide biosynthesis, IMP => ADP,ATP (M00049)
Guanine ribonucleotide biosynthesis, IMP => GDP,GTP (M00050)
Deoxyribonucleotide biosynthesis, ADP/GDP/CDP/UDP => dATP/dGTP/dCTP/dUTP (M00053)
PRPP biosynthesis, ribose-5P => PRPP (M00005)

## Related pathways
Pentose phosphate pathway; Arginine biosynthesis; Alanine, aspartate and glutamate metabolism; Glycine, serine and threonine metabolism; Histidine metabolism; Glyoxylate and dicarboxylate metabolism; Thiamine metabolism; Riboflavin metabolism; Folate biosynthesis
